Fructose and mannose metabolism in Butyrivibrio proteoclasticus B316
Subsystem of AGORA2 Butyrivibrio proteoclasticus B316, a genome-scale metabolic model of Butyrivibrio proteoclasticus B316, version 2.01. It holds 11 reactions and 12 genes.

- D-Fructose 1-phosphate ⇌ Dihydroxyacetone phosphate + D-Glyceraldehyde in the cytosol. D-Fructose 1-Phosphate D-Glyceraldehyde-3-Phosphate-Lyase (EC 4.1.2.13), encoded by BPR_RS14745.
- L-Rhamnulose 1-phosphate ⇌ Dihydroxyacetone phosphate + (S)-lactaldehyde in the cytosol. Rhamnulose-1-phosphate aldolase (EC 4.1.2.19), encoded by BPR_RS09015.
- ATP + D-Mannose → ADP + H+ + D-Mannose 6-phosphate in the cytosol. Hexokinase (D-Mannose:ATP) (EC 2.7.1.1, 2.7.1.7), no gene assigned.
- D-Mannose 6-phosphate ⇌ D-Fructose 6-phosphate in the cytosol. Mannose-6-Phosphate Isomerase (EC 5.3.1.8), encoded by BPR_RS16300.
- ATP + D-Fructose → ADP + D-Fructose 6-phosphate + H+ in the cytosol. Hexokinase (D-Fructose:ATP) (EC 2.7.1.1, 2.7.1.4), no gene assigned.
- GDP + H+ + D-Mannose 1-phosphate → GDP-alpha-D-mannose(2-) + phosphate in the cytosol. Mannose-1-Phosphate Guanylyltransferase (GDP) (EC 2.7.7.22), encoded by BPR_RS00800 or BPR_RS11465.
- GDP-alpha-D-mannose(2-) → GDP-4-dehydro-6-deoxy-alpha-D-mannose(2-) + H2O in the cytosol. GDP-D-Mannose Dehydratase (EC 4.2.1.47), encoded by BPR_RS13085.
- GDP-4-dehydro-6-deoxy-alpha-D-mannose(2-) + H+ + NADPH → GDP-L-fucose(2-) + NADP+ in the cytosol. GDP-L-Fucose Synthase (EC 1.1.1.271), encoded by BPR_RS13090.
- H2O + mannotriose (beta-1,4) ⇌ D-Galactose + Melibiose in the cytosol. Alpha-galactosidase (EC 3.2.1.22), encoded by BPR_RS15415 or BPR_RS14630 or BPR_RS04050.
- L-Rhamnose ⇌ L-Rhamnulose in the cytosol. L-rhamnose isomerase (EC 5.3.1.14), encoded by BPR_RS09020.
- ATP + L-Rhamnulose → ADP + H+ + L-Rhamnulose 1-phosphate in the cytosol. rhamnulokinase (EC 2.7.1.5), encoded by BPR_RS09010.